Fatty acids biosynthesis in Hymenobacter swuensis DY53

Genome GCF_000576555.1 (Bacteroidota); 14 of 15 orthologous groups present.

- AccA, Acetyl-CoA carboxylase alpha subunit (COG0825; EC 6.4.1.2): HSW_RS13100 (WP_044002301.1, 315 aa)
- AccB, Biotin carboxyl carrier protein (COG0511): HSW_RS13955 (WP_044002436.1, 162 aa)
- AccD, Acetyl-CoA carboxylase beta subunit (COG0777; EC 6.4.1.2): HSW_RS17390 (WP_044003012.1, 295 aa)
- FabD, Malonyl CoA-acyl carrier protein transacylase (COG0331; EC 2.3.1.39): HSW_RS07305 (WP_044001410.1, 295 aa)
- FabH, 3-oxoacyl-[acyl-carrier-protein] synthase III (COG0332; EC 2.3.1.41;EC 2.3.1.180): HSW_RS02475 (WP_044000696.1, 315 aa), HSW_RS11370 (WP_044002023.1, 337 aa), HSW_RS13945 (WP_155832980.1, 337 aa), HSW_RS15880 (WP_044002718.1, 363 aa)
- FabG, 3-oxoacyl-[acyl-carrier-protein] reductase (COG1028; EC 1.1.1.100): HSW_RS00425 (WP_044000327.1, 250 aa), HSW_RS00655 (WP_044000357.1, 223 aa), HSW_RS01990 (WP_044000619.1, 261 aa), HSW_RS02965 (WP_231501344.1, 262 aa), HSW_RS04625 (WP_052346115.1, 231 aa), HSW_RS06740 (WP_044001324.1, 249 aa), HSW_RS07810 (WP_044001480.1, 272 aa), HSW_RS07880 (WP_044001491.1, 253 aa), HSW_RS08115 (WP_044001523.1, 248 aa), HSW_RS08840 (WP_044001632.1, 237 aa), HSW_RS08910 (WP_044001646.1, 256 aa), HSW_RS12430 (WP_231501405.1, 261 aa), HSW_RS13300 (WP_052346421.1, 291 aa), HSW_RS13365 (WP_044002341.1, 293 aa), HSW_RS15060 (WP_052346492.1, 291 aa), HSW_RS16680 (WP_231501310.1, 264 aa), HSW_RS16830 (WP_044002912.1, 263 aa), HSW_RS18270 (WP_044005083.1, 294 aa), HSW_RS20450 (WP_081768528.1, 270 aa), HSW_RS20760 (WP_044003662.1, 262 aa), HSW_RS20900 (WP_044003695.1, 330 aa)
- FabA, 3-hydroxymyristoyl/3-hydroxydecanoyl-[acyl carrier protein] dehydratase (COG0764; EC 4.2.1.59): HSW_RS10595 (WP_044001902.1, 464 aa)
- FabI, Enoyl-[acyl-carrier-protein] reductase (COG0623; EC 1.3.1.9): HSW_RS05675 (WP_044001180.1, 272 aa)
- FabB, 3-oxoacyl-[acyl-carrier-protein] synthase (COG0304; EC 2.3.1.41): HSW_RS05070 (WP_044001083.1, 415 aa), HSW_RS09060 (WP_052346279.1, 417 aa)
- PaaJ, Acetyl-CoA acetyltransferase (COG0183; EC 2.3.1.9): HSW_RS03295 (WP_044000819.1, 392 aa), HSW_RS08515 (WP_044001578.1, 401 aa), HSW_RS14130 (WP_197031879.1, 393 aa), HSW_RS21390 (WP_044005386.1, 399 aa)
- FadB, 3-hydroxyacyl-CoA dehydrogenase (COG1250; EC 1.1.1.35): HSW_RS03285 (WP_044000817.1, 802 aa), HSW_RS08525 (WP_231501376.1, 393 aa), HSW_RS11395 (WP_044002028.1, 295 aa)
- CaiD, Enoyl-CoA hydratase/carnithine racemase (COG1024; EC 4.2.1.17;EC 4.2.1.149): HSW_RS03285 (WP_044000817.1, 802 aa), HSW_RS07090 (WP_081768295.1, 270 aa), HSW_RS08505 (WP_044001577.1, 253 aa), HSW_RS08530 (WP_044001580.1, 261 aa), HSW_RS19415 (WP_044003368.1, 262 aa)
- CaiA, Acyl-CoA dehydrogenase (COG1960; EC 1.3.99.-): HSW_RS03300 (WP_044000820.1, 595 aa), HSW_RS03845 (WP_044000897.1, 385 aa), HSW_RS18160 (WP_044003154.1, 410 aa), HSW_RS19175 (WP_044003322.1, 379 aa), HSW_RS22120 (WP_044003935.1, 379 aa)
- AcpP, Acyl carrier protein (COG0236): HSW_RS01700 (WP_044000570.1, 84 aa), HSW_RS02945 (WP_044000767.1, 90 aa), HSW_RS05065 (WP_019948606.1, 78 aa)
Not found in this genome: AccC (COG0439)
